One subsystem of Streptomyces lividans TK24 (jmcamza/biotech-strains-gems), a genome-scale metabolic model of Streptomyces lividans TK24: 3 reactions and 1 gene.
The model file names no subsystems; reactions are grouped by the subsystem or pathway that their identifiers have in BiGG, VMH, KEGG or MetaCyc, so a group may be only a fragment of its pathway.

1. D-glucarate transport via proton symport, reversible
   D-Glucarate [extracellular space] + H+ [extracellular space] <-> D-Glucarate [cytosol] + H+ [cytosol]

2. 3-hydroxycinnamic acid transport via proton symport, reversible
   3-hydroxycinnamic acid [extracellular space] + H+ [extracellular space] <-> 3-hydroxycinnamic acid [cytosol] + H+ [cytosol]
   Genes: WP_003977257.1

3. 3-(3-hydroxyphenyl)propionate transport via proton symport, reversible
   3-(3-hydroxy-phenyl)propionate [extracellular space] + H+ [extracellular space] <-> 3-(3-hydroxy-phenyl)propionate [cytosol] + H+ [cytosol]
   Genes: WP_003977257.1

Subsystem: Putative Transporters